L-kynurenine degradation in Streptomyces kaniharaensis

Class: Amino-acid degradation. Proteins placed by automatic annotation (unreviewed entries).

Sub-pathway: L-alanine and anthranilate from L-kynurenine
Step 1 of 1: kynureninase (EC 3.7.1.3). Genes: kynU (F7Q99_06935, A0A6N7KKP7)
  3-hydroxy-L-kynurenine + H2O = 3-hydroxyanthranilate + L-alanine + H(+) [RHEA:25143]
  L-kynurenine + H2O = anthranilate + L-alanine + H(+) [RHEA:16813]
